GMP biosynthesis in Methanofervidicoccus abyssi

Class: Purine metabolism. Proteins placed by automatic annotation (unreviewed entries).

Sub-pathway: GMP from XMP (L-Gln route)
Step 1 of 1: GMP synthase (glutamine-hydrolyzing) (EC 6.3.5.2). Genes: guaAA (MHHB_P0921, A0A401HRD4), guaAB (MHHB_P1206, A0A401HRT6)
  XMP + L-glutamine + ATP + H2O = GMP + L-glutamate + AMP + diphosphate + 2 H(+) [RHEA:11680]
